Pathway: mTOR signaling pathway - Taeniopygia guttata (zebra finch)
KEGG pathway tgu04150
Organism: Taeniopygia guttata (zebra finch) (Eukaryotes > Animals > Birds > Passeriformes)
Projected from a reference pathway through KEGG orthologs, so not all of it need apply to this organism.
Class: Environmental Information Processing > Signal transduction

Interactions and regulation (reference wiring, genes placed by orthology)
  Key: -> activation, -| inhibition, => induced expression, =| repressed expression, --- binding, -+- dissociation, ..> indirect effect, -/- lost interaction, ... state change.
  L-Leucine -| SESN2
  SESN2 -| MIOS group (MIOS, SEH1L, WDR24, WDR59, SEC13)
  MIOS group -| DEPDC5/NPRL2/NPRL3
  DEPDC5/NPRL2/NPRL3 -| 100221727 [RRAGA_B]
  100221727 [RRAGA_B] --- RRAGD/RRAGC
  L-Arginine -| CASTOR1
  CASTOR1 -| MIOS group
  CASTOR1 --- CASTOR2
  SLC7A5 --- SLC3A2
  AMP -> PRKAA1/PRKAA2/116806958 [PRKAA]
  PRKAA1/PRKAA2/116806958 [PRKAA] -> the complex of TSC1/TSC2 + TBC1D7 (phosphorylation)
  PRKAA1/PRKAA2/116806958 [PRKAA] -| MTOR (phosphorylation)
  the complex of TSC1/TSC2 + TBC1D7 -| RHEB
  RHEB -> MTOR
  MTOR --- MLST8; TELO2; RPTOR; TTI1
  MTOR -> CLIP1; GRB10; LPIN2/LPIN1/100229641 [LPIN]; RPS6KB1/RPS6KB2 (phosphorylation)
  MTOR -| ULK1/ULK2; EIF4EBP1 (phosphorylation)
  TELO2 --- TTI1
  EIF4EBP1 -| EIF4E/EIF4E2/EIF4E1B
  RPS6KB1/RPS6KB2 -> EIF4B; RPS6 (phosphorylation)
  the complex of STK11 + STRADA/STRADB + CAB39L/CAB39 -> PRKAA1/PRKAA2/116806958 [PRKAA] (phosphorylation)
  SLC38A9 -> LAMTOR1 group (LAMTOR1, LAMTOR2, LAMTOR3, LAMTOR4, LAMTOR5)
  LAMTOR1 group -> the complex of 100221727 [RRAGA_B] + RRAGD/RRAGC
  the complex of 100221727 [RRAGA_B] + RRAGD/RRAGC -> MTOR
  ATP6V1A group (ATP6V1A, ATP6V1B2, ATP6V1B1, ATP6V1C1, ATP6V1C2, ATP6V1D, ATP6V1E1, ATP6V1F, ATP6V1G1, ATP6V1G3, ATP6V1H, 115498404 [ATPeV1A]) -> LAMTOR1 group
  FNIP1/FNIP2 --- FLCN
  the complex of FLCN + FNIP1/FNIP2 -> the complex of 100221727 [RRAGA_B] + RRAGD/RRAGC
  SKP2 -| 100221727 [RRAGA_B] (ubiquitination)
  RNF152 -| 100221727 [RRAGA_B] (ubiquitination)
  WNT1 group (WNT1, WNT2, WNT2B, WNT3A, WNT3, WNT4, WNT5A, WNT5B, WNT6, WNT7B, WNT7A, WNT8A, WNT8B, WNT9B, WNT9A, WNT10A, WNT11, WNT16, 100226560 [WNT11]) -> the complex of FZD7 group (FZD7, FZD1, FZD2, FZD3, FZD4, FZD5, FZD8, FZD6, FZD10, FZD9) + LRP5/LRP6
  the complex of FZD7 group + LRP5/LRP6 -> DVL3/DVL1
  DVL3/DVL1 -| GSK3B
  GSK3B -> the complex of TSC1/TSC2 + TBC1D7 (phosphorylation)
  FZD7 group --- LRP5/LRP6
  TNFRSF1A -> IKBKB/116807244 [IKBKB]
  IKBKB/116807244 [IKBKB] -| the complex of TSC1/TSC2 + TBC1D7 (phosphorylation)
  DDIT4 -> the complex of TSC1/TSC2 + TBC1D7
  DEPTOR/100231559 [DEPTOR] -| MTOR
  PTEN -| Phosphatidylinositol-3,4,5-trisphosphate (phosphorylation)
  Phosphatidylinositol-3,4,5-trisphosphate -> PDPK1
  PDPK1 -> AKT3/AKT1 (phosphorylation)
  AKT3/AKT1 -> CHUK
  AKT3/AKT1 -| the complex of TSC1/TSC2 + TBC1D7 (phosphorylation)
  CHUK -> MTOR (phosphorylation)
  MTOR --- RICTOR
  MTOR -> RHOA; PRKCA/PRKCB; SGK1 (phosphorylation)
  RICTOR --- MAPKAP1; PRR5/PRR5L
  IGF1/INS -> IGF1R/INSR
  IGF1R/INSR -> GRB2; IRS1
  GRB2 -> SOS1/SOS2
  SOS1/SOS2 -> HRAS/KRAS/NRAS
  HRAS/KRAS/NRAS -> BRAF/RAF1
  BRAF/RAF1 -> MAP2K1/MAP2K2 (phosphorylation)
  MAP2K1/MAP2K2 -> MAPK1 (phosphorylation)
  MAPK1 -> RPS6KA6 group (RPS6KA6, RPS6KA1, RPS6KA3, RPS6KA2) (phosphorylation)
  MAPK1 -| the complex of TSC1/TSC2 + TBC1D7 (phosphorylation)
  RPS6KA6 group -| the complex of TSC1/TSC2 + TBC1D7 (phosphorylation)
  IRS1 -> PIK3CB group (PIK3CB, PIK3CD, PIK3CA, PIK3R3, PIK3R1, PIK3R2) (phosphorylation)
  PIK3CB group -> Phosphatidylinositol-3,4,5-trisphosphate
  PIK3CB group -> MTOR (phosphorylation)
  GRB10 -| IGF1R/INSR
  RPS6KB1/RPS6KB2 -| IRS1 (phosphorylation)

Genes
  WNT2 (100221216): wingless-type MMTV integration site family, member 2 [K00182]
  WNT2B (100227493): wingless-type MMTV integration site family, member 2 [K00182]
  WNT3A (100228449): wingless-type MMTV integration site family, member 3 [K00312]
  WNT3 (100231352): wingless-type MMTV integration site family, member 3 [K00312]
  WNT4 (100230804): wingless-type MMTV integration site family, member 4 [K00408]
  WNT5A (100219241): wingless-type MMTV integration site family, member 5 [K00444]
  WNT5B (100232701): wingless-type MMTV integration site family, member 5 [K00444]
  WNT6 (100230318): wingless-type MMTV integration site family, member 6 [K00445]
  WNT7B (100220226): wingless-type MMTV integration site family, member 7 [K00572]
  WNT7A (100220584): wingless-type MMTV integration site family, member 7 [K00572]
  WNT8A (100219521): wingless-type MMTV integration site family, member 8 [K00714]
  WNT8B (100230877): wingless-type MMTV integration site family, member 8 [K00714]
  PIK3CB (100219602): phosphatidylinositol 4,5-bisphosphate 3-kinase catalytic subunit beta isoform [K00922; EC 2.7.1.153]
  PIK3CD (100224188): phosphatidylinositol 4,5-bisphosphate 3-kinase catalytic subunit delta isoform isoform X1 [K00922; EC 2.7.1.153]
  PIK3CA (100229768): phosphatidylinositol 4,5-bisphosphate 3-kinase catalytic subunit alpha isoform [K00922; EC 2.7.1.153]
  WNT9B (100230344): wingless-type MMTV integration site family, member 9 [K01064]
  WNT9A (100231300): wingless-type MMTV integration site family, member 9 [K01064]
  PTEN (100224148): phosphatidylinositol 3,4,5-trisphosphate 3-phosphatase and dual-specificity protein phosphatase PTEN isoform X1 [K01110; EC 3.1.3.16, 3.1.3.48, 3.1.3.67]
  WNT10A (100226575): wingless-type MMTV integration site family, member 10 [K01357]
  100226560: wingless-type MMTV integration site family, member 11 [K01384]
  WNT11 (100229189): wingless-type MMTV integration site family, member 11 [K01384]
  WNT16 (100218349): wingless-type MMTV integration site family, member 16 [K01558]
  ATP6V1H (100220186): V-type proton ATPase subunit H [K02144]
  ATP6V1A (100229321): V-type proton ATPase catalytic subunit A [K02145; EC 7.1.2.2]
  115498404: V-type H+-transporting ATPase subunit A [K02145; EC 7.1.2.2]
  ATP6V1B2 (100219912): V-type proton ATPase subunit B, brain isoform [K02147]
  ATP6V1B1 (115494843): V-type proton ATPase subunit B, kidney isoform [K02147]
  ATP6V1C1 (100218219): V-type proton ATPase subunit C 1 [K02148]
  ATP6V1C2 (100232700): V-type proton ATPase subunit C 2 isoform X2 [K02148]
  ATP6V1D (100218128): V-type proton ATPase subunit D [K02149]
  ATP6V1E1 (100190066): V-type proton ATPase subunit E 1 [K02150]
  ATP6V1F (100190522): V-type proton ATPase subunit F [K02151]
  ATP6V1G1 (100190539): V-type proton ATPase subunit G 1 [K02152]
  ATP6V1G3 (100231544): V-type proton ATPase subunit G 3 [K02152]
  FZD2 (100224597): frizzled-2 [K02235]
  FZD3 (100231970): frizzled-3 [K02329]
  DVL3 (100220188): segment polarity protein dishevelled [K02353]
  DVL1 (100231182): segment polarity protein dishevelled [K02353]
  FZD4 (100231781): frizzled-4 [K02354]
  FZD5 (100222282): frizzled-5 [K02375]
  FZD8 (100231013): frizzled-8 [K02375]
  FZD6 (100222044): frizzled-6 [K02376]
  FZD7 (100218502): frizzled-7 [K02432]
  FZD1 (100225791): frizzled-1 [K02432]
  PIK3R3 (100221185): phosphatidylinositol 3-kinase regulatory subunit gamma isoform X1 [K02649]
  PIK3R1 (100223949): phosphatidylinositol 3-kinase regulatory subunit alpha isoform X1 [K02649]
  PIK3R2 (100226234): phosphatidylinositol 3-kinase regulatory subunit beta [K02649]
  PRKCA (100219195): protein kinase C alpha type isoform X1 [K02677; EC 2.7.11.13]
  HRAS (100190361): GTPase HRas [K02833]
  FZD10 (100220832): frizzled-10 [K02842]
  FZD9 (116809146): frizzled-9 [K02842]
  RPS6 (100190132): small subunit ribosomal protein S6e [K02991]
  LRP5 (100220027): low-density lipoprotein receptor-related protein 5 [K03068]
  LRP6 (100226977): low-density lipoprotein receptor-related protein 6 isoform X1 [K03068]
  GSK3B (100224604): glycogen synthase kinase 3 beta [K03083; EC 2.7.11.26]
  SOS1 (100230917): son of sevenless [K03099]
  SOS2 (100232589): son of sevenless [K03099]
  TNFRSF1A (100227485): tumor necrosis factor receptor superfamily member 1A isoform X1 [K03158]
  WNT1 (100229313): wingless-type MMTV integration site family, member 1 [K03209]
  EIF4B (115491355): eukaryotic translation initiation factor 4B [K03258]
  EIF4E (100189975): eukaryotic translation initiation factor 4E [K03259]
  EIF4E2 (100221090): eukaryotic translation initiation factor 4E type 2 isoform X2 [K03259]
  EIF4E1B (100221323): eukaryotic translation initiation factor 4E type 1B isoform X1 [K03259]
  SKP2 (100217547): LOW QUALITY PROTEIN: S-phase kinase-associated protein 2 [K03875]
  GRB2 (100190285): growth factor receptor-bound protein 2 [K04364]
  BRAF (100219601): B-Raf proto-oncogene serine/threonine-protein kinase [K04365; EC 2.7.11.1]
  RAF1 (100218264): RAF proto-oncogene serine/threonine-protein kinase isoform X2 [K04366; EC 2.7.11.1]
  MAP2K1 (105760975): dual specificity mitogen-activated protein kinase kinase 1 [K04368; EC 2.7.12.2]
  MAP2K2 (100225195): dual specificity mitogen-activated protein kinase kinase 2 isoform X1 [K04369; EC 2.7.12.2]
  LAMTOR3 (100190337): ragulator complex protein LAMTOR3 [K04370]
  MAPK1 (100220802): mitogen-activated protein kinase 1 [K04371; EC 2.7.11.24]
  RPS6KA6 (100217905): ribosomal protein S6 kinase alpha-6 isoform X1 [K04373; EC 2.7.11.1]
  RPS6KA1 (100217995): ribosomal protein S6 kinase alpha-1 isoform X1 [K04373; EC 2.7.11.1]
  RPS6KA3 (100227972): ribosomal protein S6 kinase alpha-3 isoform X2 [K04373; EC 2.7.11.1]
  RPS6KA2 (100229905): ribosomal protein S6 kinase alpha-2 isoform X2 [K04373; EC 2.7.11.1]
  AKT3 (100217811): RAC-gamma serine/threonine-protein kinase isoform X1 [K04456; EC 2.7.11.1]
  AKT1 (100232504): RAC-alpha serine/threonine-protein kinase [K04456; EC 2.7.11.1]
  CHUK (100221281): inhibitor of nuclear factor kappa-B kinase subunit alpha [K04467; EC 2.7.11.10]
  RHOA (100190386): transforming protein RhoA [K04513]
  INS (100231606): insulin [K04526]
  INSR (100228094): insulin receptor [K04527; EC 2.7.10.1]
  RPS6KB1 (100226155): ribosomal protein S6 kinase beta [K04688; EC 2.7.11.1]
  RPS6KB2 (115495414): ribosomal protein S6 kinase beta [K04688; EC 2.7.11.1]
  IGF1R (100227374): insulin-like growth factor 1 receptor isoform X1 [K05087; EC 2.7.10.1]
  IGF1 (100226283): insulin-like growth factor 1 [K05459]
  PDPK1 (100227045): 3-phosphoinositide-dependent protein kinase 1 isoform X6 [K06276; EC 2.7.11.1]
  SLC3A2 (115492065): LOW QUALITY PROTEIN: 4F2 cell-surface antigen heavy chain [K06519]
  PRKAA1 (100217569): 5'-AMP-activated protein kinase catalytic subunit alpha-1 [K07198; EC 2.7.11.31]
  PRKAA2 (100224153): 5'-AMP-activated protein kinase catalytic subunit alpha-2 [K07198; EC 2.7.11.31]
  116806958: LOW QUALITY PROTEIN: 5'-AMP-activated protein kinase catalytic subunit alpha-1-like [K07198; EC 2.7.11.31]
  MTOR (100219695): serine/threonine-protein kinase mTOR isoform X2 [K07203; EC 2.7.11.1]
  RPTOR (100225993): regulatory-associated protein of mTOR isoform X1 [K07204]
  EIF4EBP1 (100230789): eukaryotic translation initiation factor 4E-binding protein 1 isoform X1 [K07205]
  TSC1 (100228268): hamartin isoform X1 [K07206]
  TSC2 (100222231): tuberin isoform X1 [K07207]
  RHEB (100190126): GTP-binding protein Rheb [K07208]
  IKBKB (100225072): inhibitor of nuclear factor kappa-B kinase subunit beta isoform X2 [K07209; EC 2.7.11.10]
  116807244: inhibitor of nuclear factor kappa-B kinase subunit beta [K07209; EC 2.7.11.10]
  STK11 (100222363): serine/threonine-protein kinase 11 [K07298; EC 2.7.11.1]
  KRAS (100227892): GTPase KRas [K07827]
  NRAS (100222058): GTPase NRas [K07828]
  MLST8 (100230438): target of rapamycin complex subunit LST8 [K08266]
  RICTOR (100231954): rapamycin-insensitive companion of mTOR isoform X1 [K08267]
  ULK2 (100218452): serine/threonine-protein kinase ULK2 [K08269; EC 2.7.11.1]
  DDIT4 (100223585): DNA-damage-inducible transcript 4 [K08270]
  STRADA (100230347): STE20-related kinase adapter protein alpha [K08271]
  CAB39L (100226345): calcium binding protein 39 [K08272]
  CAB39 (100229179): calcium binding protein 39 [K08272]
  FLCN (100225078): folliculin [K09594]
  CLIP1 (100219895): CAP-Gly domain-containing linker protein 1 isoform X1 [K10421]
  TELO2 (100219734): telomere length regulation protein [K11137]
  SGK1 (100219883): serum/glucocorticoid-regulated kinase 1 [K13302; EC 2.7.11.1]
  SLC7A5 (100218991): large neutral amino acids transporter small subunit 1 [K13780]
  SEC13 (100225299): protein SEC13 homolog [K14004]
  SEH1L (101233238): nucleoporin SEH1 isoform X2 [K14299]
  SLC38A9 (100218114): sodium-coupled neutral amino acid transporter 9 isoform X1 [K14995]
  RNF152 (100227777): E3 ubiquitin-protein ligase RNF152 [K15705; EC 2.3.2.27]
  100229641: phosphatidate phosphatase LPIN3 isoform X1 [K15728; EC 3.1.3.4]
  LPIN2 (100230735): phosphatidate phosphatase LPIN2 isoform X1 [K15728; EC 3.1.3.4]
  LPIN1 (100231657): phosphatidate phosphatase LPIN1 isoform X3 [K15728; EC 3.1.3.4]
  IRS1 (105759506): insulin receptor substrate 1 [K16172]
  100221727: Ras-related GTP-binding protein A/B [K16185]
  RRAGD (100220583): Ras-related GTP-binding protein C/D [K16186]
  RRAGC (100224722): Ras-related GTP-binding protein C/D [K16186]
  LAMTOR5 (115490597): ragulator complex protein LAMTOR5 [K16344]
  STRADB (100225181): STE20-related kinase adapter protein beta [K17532]
  PRKCB (100227442): classical protein kinase C beta type [K19662; EC 2.7.11.13]
  GRB10 (100224775): growth factor receptor-bound protein 10 [K20064]
  SESN2 (100221755): sestrin 2 [K20394]
  TBC1D7 (100228887): TBC1 domain family member 7 [K20396]
  LAMTOR1 (115498477): ragulator complex protein LAMTOR1 [K20397]
  LAMTOR2 (100190214): ragulator complex protein LAMTOR2 [K20398]
  LAMTOR4 (115492745): ragulator complex protein LAMTOR4 [K20399]
  FNIP1 (100232481): folliculin-interacting protein 1 [K20400]
  FNIP2 (100220678): folliculin-interacting protein 2 [K20401]
  100231559: DEP domain-containing mTOR-interacting protein isoform X1 [K20402]
  DEPTOR (100232664): DEP domain-containing mTOR-interacting protein isoform X1 [K20402]
  TTI1 (100219156): TELO2-interacting protein 1 [K20403]
  DEPDC5 (100218022): GATOR complex protein DEPDC5 isoform X1 [K20404]
  NPRL2 (100227896): GATOR complex protein NPRL2 [K20405]
  NPRL3 (100228302): GATOR complex protein NPRL3 isoform X3 [K20406]
  MIOS (100219144): GATOR complex protein MIOS [K20407]
  WDR24 (100224524): GATOR complex protein WDR24 [K20408]
  WDR59 (100218014): GATOR complex protein WDR59 isoform X1 [K20409]
  MAPKAP1 (100227868): target of rapamycin complex 2 subunit MAPKAP1 isoform X1 [K20410]
  PRR5 (100228831): proline-rich protein 5 [K20411]
  PRR5L (100232534): proline-rich protein 5-like isoform X1 [K20411]
  ULK1 (100226619): serine/threonine-protein kinase ULK1 isoform X1 [K21357; EC 2.7.11.1]
  CASTOR1 (100218616): cytosolic arginine sensor for mTORC1 subunit 1 [K23080]
  CASTOR2 (100220417): cytosolic arginine sensor for mTORC1 subunit 2 [K23081]
